Pnalgiovense (Penicillium-GEMs): ubiquinol-6 bypass biosynthesis (eukaryotic)
Organism: Penicillium nalgiovense
6 reactions and 2 genes.
The model file names no subsystems; reactions are grouped by the subsystem or pathway that their identifiers have in BiGG, VMH, KEGG or MetaCyc, so a group may be only a fragment of its pathway.

- protocatechuate + ALL-TRANS-HEXAPRENYL-DIPHOSPHATE_CCO-CYTOSOL → diphosphate + 3-HEXAPRENYL-45-DIHYDROXYBENZOATE_CCO-CYTOSOL in the CCO-CYTOSOL. 3,4-dihydroxybenzoate: hexaprenyl-diphosphate hexaprenyltransferase, encoded by PENSP3T00000003179.
- 3-HEXAPRENYL-45-DIHYDROXYBENZOATE_CCO-CYTOSOL + S-adenosyl-L-methionine → H+ + 3-HEXAPRENYL-4-HYDROXY-5-METHOXYBENZOATE_CCO-CYTOSOL + S-adenosyl-L-homocysteine in the CCO-CYTOSOL. hexaprenyldihydroxybenzoate methyltransferase, encoded by PENSP3T00000001041.
- 3-HEXAPRENYL-4-HYDROXY-5-METHOXYBENZOATE_CCO-CYTOSOL → 2-HEXAPRENYL-6-METHOXYPHENOL_CCO-CYTOSOL + CO2 in the CCO-CYTOSOL. no name RXN3O-73, encoded by unknown gene.
- 2-HEXAPRENYL-6-METHOXYPHENOL_CCO-CYTOSOL + oxygen → 2-HEXAPRENYL-6-METHOXY-14-BENZOQUINOL_CCO-CYTOSOL + H2O in the CCO-CYTOSOL. no name RXN3O-12, encoded by unknown gene.
- 4-amino-3-methoxybenzoate + ALL-TRANS-HEXAPRENYL-DIPHOSPHATE_CCO-CYTOSOL → diphosphate + 3-hexaprenyl-4-amino-5-methoxybenzoate in the CCO-CYTOSOL. no name ENZRXN-21517, encoded by PENSP3T00000003179.
- vanillate + ALL-TRANS-HEXAPRENYL-DIPHOSPHATE_CCO-CYTOSOL → 3-HEXAPRENYL-4-HYDROXY-5-METHOXYBENZOATE_CCO-CYTOSOL + diphosphate in the CCO-CYTOSOL. no name ENZRXN-21516, encoded by PENSP3T00000003179.

Genes: PENSP3T00000003179, PENSP3T00000001041